# Two-component system - Burkholderia oklahomensis EO147
KEGG pathway bok02020
Organism: Burkholderia oklahomensis EO147 (Prokaryotes > Bacteria > Betaproteobacteria > Burkholderia)
Projected from a reference pathway through KEGG orthologs, so not all of it need apply to this organism.
Class: Environmental Information Processing > Signal transduction

Two-component signal transduction systems enable bacteria to sense, respond, and adapt to changes in their environment or in their intracellular state. Each two-component system consists of a sensor protein-histidine kinase (HK) and a response regulator (RR). In the prototypical two-component pathway, the sensor HK phosphorylates its own conserved His residue in response to a signal(s) in the environment. Subsequently, the phosphoryl group of HK is transferred onto a specific Asp residue on the RR. The activated RR can then effect changes in cellular physiology, often by regulating gene expression. Two-component pathways thus often enable cells to sense and respond to stimuli by inducing changes in transcription.

Interactions and regulation (reference wiring, genes placed by orthology):
* Orthophosphate is linked to phoR (relation type not given).
* phoR activates phoB/DM82_5734 [phoB] by phosphorylation.
* phoB/DM82_5734 [phoB] induces expression of DM82_3575 [ALP]/DM82_3576 [ALP].
* Nitrate/Nitrite is linked to DM82_1917 [narX] (relation type not given).
* DM82_1917 [narX] activates DM82_1918 [narL]/DM82_4002 [narL] by phosphorylation.
* DM82_1918 [narL]/DM82_4002 [narL] induces expression of DM82_1913 [narG], narH, narJ and narI.
* Potassium cation is linked to DM82_1645 [envZ]/DM82_468 [envZ] (relation type not given).
* DM82_1645 [envZ]/DM82_468 [envZ] activates ompR/DM82_467 [ompR] by phosphorylation.
* D-Glucose is linked to DM82_1362 [rcsC] (relation type not given).
* Copper is linked to DM82_5189 [cusS]/DM82_6290 [cusS]/DM82_4821 [cusS] (relation type not given).
* DM82_5189 [cusS]/DM82_6290 [cusS]/DM82_4821 [cusS] activates DM82_5190 [cusR]/DM82_6289 [cusR]/DM82_4822 [cusR] by phosphorylation.
* DM82_5190 [cusR]/DM82_6289 [cusR]/DM82_4822 [cusR] induces expression of DM82_3525 [cusB] and DM82_3526 [cusA].
* Potassium cation activates DM82_585 [kdpD].
* DM82_585 [kdpD] activates kdpE by phosphorylation.
* kdpE induces expression of kdpA, kdpB and kdpC.
* DM82_3461 [torR] induces expression of DM82_5794 [torD].
* DM82_3196 [tctE]/DM82_4788 [tctE] activates DM82_4787 [tctD]/DM82_3197 [tctD] by phosphorylation.
* glnD activates glnB.
* glnB activates DM82_1922 [glnL].
* DM82_1922 [glnL] activates ntrC by phosphorylation.
* ntrC induces expression of glnA group (glnA, DM82_4569 [glnA], DM82_1951 [glnA], DM82_5360 [glnA]).
* Nitrogen is linked to DM82_1922 [glnL] and DM82_3309 [ntrY] (relation type not given).
* DM82_3309 [ntrY] activates DM82_3310 [ntrX] by phosphorylation.
* Succinate/(S)-Malate/L-Aspartate is linked to DM82_3641 [dctB] (relation type not given).
* DM82_3641 [dctB] activates DM82_3642 [dctD] by phosphorylation.
* DM82_3642 [dctD] induces expression of dctA/DM82_2608 [dctA]/DM82_3640 [dctA].
* rpoN induces expression of DM82_175 [pilA].
* The complex of cheA + tar group (tar, DM82_136 [aer], DM82_4281 [aer], DM82_1225 [tsr], DM82_3543 [tsr], DM82_3007 [tsr], DM82_5102 [tsr], DM82_4829 [mcp], DM82_4555 [mcp], DM82_966 [mcp], DM82_3034 [mcp], DM82_3680 [mcp], DM82_5347 [mcp], DM82_1358 [mcp]) + DM82_1357 [cheW]/DM82_3008 [cheW] activates cheY/DM82_3010 [cheY] and DM82_3004 [cheB] by phosphorylation.
* DM82_3004 [cheB] inhibits tar group by demethylation.
* DM82_3006 [cheR] activates tar group by methylation.
* The complex of DM82_6164 [wspA] + DM82_6163 [wspB]/DM82_6161 [wspD] + DM82_6160 [wspE] activates DM82_6159 [wspF] by phosphorylation.
* DM82_6159 [wspF] inhibits DM82_6164 [wspA] by demethylation.
* DM82_6162 [wspC] activates DM82_6164 [wspA] by methylation.
* DM82_5390 [ssrA] activates DM82_5389 [ssrB] by phosphorylation.
* DM82_5389 [ssrB] induces expression of DM82_5390 [ssrA] and DM82_5389 [ssrB].
* DM82_3387 [regB] activates DM82_3388 [regA] by phosphorylation.
* DM82_3388 [regA] induces expression of DM82_401 [CYC]/DM82_2973 [CYC]/DM82_6211 [CYC], petA, DM82_2821 [CYTB], DM82_2820 [CYC1], cydA/DM82_4240 [cydA], cydB and DM82_1392 [cydX]/DM82_3716 [cydX].
* flgM inhibits DM82_2993 [fliA]/DM82_3872 [fliA].

Genes:
* phoR (DM82_807): phosphate regulon sensor kinase PhoR [K07636; EC 2.7.13.3]
* DM82_5734: hypothetical protein [K07657]
* phoB (DM82_806): phosphate regulon transcriptional regulatory protein PhoB [K07657]
* DM82_3575: alkaline phosphatase family protein [K01077; EC 3.1.3.1]
* DM82_3576: alkaline phosphatase family protein [K01077; EC 3.1.3.1]
* pstS (DM82_801): phosphate ABC transporter, phosphate-binding protein PstS [K02040]
* DM82_1645: putative oxidative stress related two component system, sensor kinase [K07638; EC 2.7.13.3]
* DM82_468: HAMP domain protein [K07638; EC 2.7.13.3]
* ompR (DM82_1644): transcriptional regulatory protein ompR [K07659]
* DM82_467: hypothetical protein [K07659]
* DM82_201: peptidase Do family protein [K04771; EC 3.4.21.107]
* DM82_2053: peptidase Do family protein [K04771; EC 3.4.21.107]
* DM82_936: PDZ domain protein [K04771; EC 3.4.21.107]
* DM82_686: efflux transporter, RND family, MFP subunit [K07799]
* DM82_685: MMPL family protein [K07788]
* DM82_684: acrB/AcrD/AcrF family protein [K07789]
* DM82_5189: heavy metal sensor kinase family protein [K07644; EC 2.7.13.3]
* DM82_6290: heavy metal sensor kinase family protein [K07644; EC 2.7.13.3]
* DM82_4821: heavy metal sensor kinase family protein [K07644; EC 2.7.13.3]
* DM82_5190: response regulator [K07665]
* DM82_6289: response regulator [K07665]
* DM82_4822: response regulator [K07665]
* DM82_3525: efflux transporter, RND family, MFP subunit [K07798]
* DM82_3526: heavy metal efflux pump, CzcA family protein [K07787]
* DM82_2437: flagellar transcriptional activator family protein [K02403]
* DM82_3014: flagellar transcriptional activator family protein [K02403]
* flhC (DM82_3013): flagellar transcriptional regulator FlhC [K02402]
* DM82_3022: hypothetical protein [K02406]
* DM82_3893: hypothetical protein [K02406]
* DM82_2993: RNA polymerase sigma factor, FliA/WhiG family protein [K02405]
* DM82_3872: RNA polymerase sigma factor, FliA/WhiG family protein [K02405]
* motA (DM82_3012): flagellar motor stator protein MotA [K02556]
* motA (DM82_3892): flagellar motor stator protein MotA [K02556]
* DM82_585: universal stress family protein [K07646; EC 2.7.13.3]
* kdpE (DM82_586): KDP operon transcriptional regulatory protein kdpE [K07667]
* kdpA (DM82_582): K+-transporting ATPase, A subunit [K01546]
* kdpA (DM82_3957): K+-transporting ATPase, A subunit [K01546]
* kdpB (DM82_583): K+-transporting ATPase, B subunit [K01547; EC 7.2.2.6]
* kdpC (DM82_584): K+-transporting ATPase, C subunit [K01548]
* DM82_3461: hypothetical protein [K07772]
* DM82_5794: nitrate reductase delta subunit [K03533]
* DM82_3196: his Kinase A domain protein [K07649; EC 2.7.13.3]
* DM82_4788: HAMP domain protein [K07649; EC 2.7.13.3]
* DM82_4787: hypothetical protein [K07774]
* DM82_3197: hypothetical protein [K07774]
* DM82_3676: cytochrome oxidase assembly family protein [K02259; EC 1.17.99.9]
* lsdA (DM82_4647): levansucrase [K00692; EC 2.4.1.10]
* dnaA (DM82_3262): chromosomal replication initiator protein DnaA [K02313]
* DM82_1238: efflux transporter, RND family, MFP subunit [K18094]
* DM82_1239: RND transporter, hydrophobe/amphiphile efflux-1 family protein [K18095]
* ddpX (DM82_5125): D-alanyl-D-alanine dipeptidase [K08641; EC 3.4.13.22]
* DM82_898: hpcH/HpaI aldolase/citrate lyase family protein [K01644; EC 4.1.3.34]
* DM82_5970: hpcH/HpaI aldolase/citrate lyase family protein [K01644; EC 4.1.3.34]
* DM82_1917: HAMP domain protein [K07673; EC 2.7.13.3]
* DM82_1918: bacterial regulatory s, luxR family protein [K07684]
* DM82_4002: bacterial regulatory s, luxR family protein [K07684]
* DM82_1913: nitrate reductase, alpha subunit [K00370; EC 1.7.5.1, 1.7.99.-]
* narH (DM82_1914): nitrate reductase, beta subunit [K00371; EC 1.7.5.1, 1.7.99.-]
* narI (DM82_1916): respiratory nitrate reductase, gamma subunit [K00374; EC 1.7.5.1, 1.7.99.-]
* narJ (DM82_1915): nitrate reductase molybdenum cofactor assembly chaperone [K00373]
* DM82_1362: hpt domain protein [K07677; EC 2.7.13.3]
* DM82_1363: bacterial regulatory s, luxR family protein [K07687]
* DM82_917: bacterial regulatory s, luxR family protein [K07687]
* DM82_3435: bacterial regulatory s, luxR family protein [K07689]
* DM82_3900: response regulator [K07679; EC 2.7.13.3]
* DM82_6293: beta-lactamase family protein [K01467; EC 3.5.2.6]
* DM82_1996: fatty acid desaturase family protein [K10255; EC 1.14.19.23, 1.14.19.45]
* DM82_915: spore Coat Protein U domain protein [K27078]
* DM82_912: fimbrial family protein [K27078]
* DM82_911: spore Coat Protein U domain protein [K27078]
* DM82_441: spore Coat Protein U domain protein [K27078]
* DM82_2222: spore Coat Protein U domain protein [K27078]
* DM82_1370: hypothetical protein [K07346]
* DM82_913: hypothetical protein [K07346]
* DM82_2223: hypothetical protein [K07346]
* DM82_1244: hypothetical protein [K07346]
* DM82_914: outer membrane usher family protein [K07347]
* DM82_2224: outer membrane usher family protein [K07347]
* DM82_1369: hypothetical protein [K07347]
* DM82_1044: flp/Fap pilin component family protein [K02651]
* DM82_4120: flp/Fap pilin component family protein [K02651]
* DM82_4121: flp/Fap pilin component family protein [K02651]
* cpaB (DM82_1047): Flp pilus assembly protein CpaB [K02279]
* cpaB (DM82_4117): Flp pilus assembly protein CpaB [K02279]
* DM82_1048: bacterial type II and III secretion system family protein [K02280]
* DM82_4116: bacterial type II and III secretion system family protein [K02280]
* DM82_1049: cobQ/CobB/MinD/ParA nucleotide binding domain protein [K02282]
* DM82_4111: cobQ/CobB/MinD/ParA nucleotide binding domain protein [K02282]
* DM82_1050: type II/IV secretion system family protein [K02283; EC 7.4.2.8]
* DM82_4110: ABC transporter family protein [K02283; EC 7.4.2.8]
* DM82_1051: type II secretion system (T2SS), F family protein [K12510]
* DM82_4109: type II secretion system (T2SS), F family protein [K12510]
* DM82_1052: type II secretion system (T2SS), F family protein [K12511]
* DM82_4108: type II secretion system (T2SS), F family protein [K12511]
* DM82_1053: TPR repeat family protein [K27079]
* DM82_1055: tad-like Flp pilus-assembly family protein [K27080]
* DM82_6043: tad-like Flp pilus-assembly family protein [K27080]
* glnD (DM82_1745): protein-P-II uridylyltransferase [K00990; EC 2.7.7.59]
* glnB (DM82_457): nitrogen regulatory protein P-II [K04751]
* DM82_1922: sensory box protein [K07708; EC 2.7.13.3]
* ntrC (DM82_1921): nitrogen regulation protein NR [K07712]
* DM82_4569: glutamine synthetase, catalytic domain protein [K01915; EC 6.3.1.2]
* DM82_1951: glutamine synthetase, catalytic domain protein [K01915; EC 6.3.1.2]
* glnA (DM82_1923): glutamine synthetase, type I [K01915; EC 6.3.1.2]
* glnA (DM82_3778): glutamine synthetase, type I [K01915; EC 6.3.1.2]
* DM82_5360: glutamine synthetase, catalytic domain protein [K01915; EC 6.3.1.2]
* DM82_3309: HAMP domain protein [K13598; EC 2.7.13.3]
* DM82_3310: bacterial regulatory , Fis family protein [K13599]
* DM82_5917: AAA domain family protein [K07713]
* DM82_1469: acetyl-CoA C-acetyltransferase family protein [K00626; EC 2.3.1.9]
* DM82_1595: acetyl-CoA C-acetyltransferase family protein [K00626; EC 2.3.1.9]
* DM82_1447: acetyl-CoA C-acetyltransferase family protein [K00626; EC 2.3.1.9]
* DM82_3221: acetyl-CoA C-acetyltransferase family protein [K00626; EC 2.3.1.9]
* DM82_3586: acetyl-CoA C-acetyltransferase family protein [K00626; EC 2.3.1.9]
* DM82_3641: his Kinase A domain protein [K10125; EC 2.7.13.3]
* DM82_3642: AAA domain family protein [K10126]
* dctA (DM82_141): aerobic C4-dicarboxylate transport protein [K11103]
* DM82_2608: dicarboxylate symporter family protein [K11103]
* DM82_3640: dicarboxylate symporter family protein [K11103]
* rpoN (DM82_3748): RNA polymerase sigma-54 factor [K03092]
* rpoN (DM82_4090): RNA polymerase sigma-54 factor [K03092]
* DM82_175: hypothetical protein [K02650]
* DM82_3006: cheR methyltransferase, all-alpha domain protein [K00575; EC 2.1.1.80]
* DM82_4829: methyl-accepting chemotaxis (MCP) signaling domain protein [K03406]
* DM82_4555: methyl-accepting chemotaxis (MCP) signaling domain protein [K03406]
* DM82_966: hypothetical protein [K03406]
* DM82_3034: methyl-accepting chemotaxis (MCP) signaling domain protein [K03406]
* DM82_3680: methyl-accepting chemotaxis (MCP) signaling domain protein [K03406]
* DM82_5347: methyl-accepting chemotaxis (MCP) signaling domain protein [K03406]
* DM82_1358: methyl-accepting chemotaxis (MCP) signaling domain protein [K03406]
* DM82_1225: hypothetical protein [K05874]
* DM82_3543: hypothetical protein [K05874]
* DM82_3007: hypothetical protein [K05874]
* tar (DM82_4219): methyl-accepting chemotaxis protein II [K05874]
* DM82_5102: methyl-accepting chemotaxis (MCP) signaling domain protein [K05874]
* DM82_136: sensory box protein [K03776]
* DM82_4281: sensory box protein [K03776]
* DM82_1357: cheW-like domain protein [K03408]
* DM82_3008: cheW-like domain protein [K03408]
* cheA (DM82_3009): chemotaxis protein CheA [K03407; EC 2.7.13.3]
* cheY (DM82_3003): chemotaxis protein CheY [K03413]
* DM82_3010: response regulator [K03413]
* DM82_3004: cheB methylesterase family protein [K03412; EC 3.1.1.61, 3.5.1.44]
* DM82_6162: cheR methyltransferase, SAM binding domain protein [K13486]
* DM82_6164: hypothetical protein [K13487]
* DM82_6163: cheW-like domain protein [K13488]
* DM82_6161: cheW-like domain protein [K13489]
* DM82_6160: cheW-like domain protein [K13490]
* DM82_6159: cheB methylesterase family protein [K13491; EC 3.1.1.61]
* DM82_5390: HAMP domain protein [K14978]
* DM82_5389: bacterial regulatory s, luxR family protein [K14979]
* DM82_2583: ABC transporter family protein [K10004; EC 7.4.2.1]
* DM82_2584: amino ABC transporter, permease , 3-TM region, His/Glu/Gln/Arg/opine family domain protein [K10002]
* DM82_2585: amino ABC transporter, permease , 3-TM region, His/Glu/Gln/Arg/opine family domain protein [K10003]
* DM82_2586: bacterial extracellular solute-binding s, 3 family protein [K10001]
* DM82_272: cyclic nucleotide-binding domain protein [K10914]
* glsA (DM82_4723): glutaminase A [K01425; EC 3.5.1.2]
* DM82_3387: his Kinase A domain protein [K15011; EC 2.7.13.3]
* DM82_3388: bacterial regulatory , Fis family protein [K15012]
* petA (DM82_2822): ubiquinol-cytochrome c reductase, iron-sulfur subunit [K00411; EC 7.1.1.8]
* DM82_2821: hypothetical protein [K00412]
* DM82_2820: cytochrome C1 family protein [K00413]
* DM82_401: cytochrome c-551 domain protein [K08738]
* DM82_2973: cytochrome c family protein [K08738]
* DM82_6211: cytochrome c family protein [K08738]
* cydA (DM82_3718): cytochrome d ubiquinol oxidase subunit 1 [K00425; EC 7.1.1.7]
* DM82_4240: bacterial Cytochrome Ubiquinol Oxidase family protein [K00425; EC 7.1.1.7]
* cydB (DM82_3717): cytochrome d ubiquinol oxidase, subunit II [K00426; EC 7.1.1.7]
* cydB (DM82_4239): cytochrome d ubiquinol oxidase, subunit II [K00426; EC 7.1.1.7]
* DM82_1392: cyd operon protein YbgT [K00424; EC 7.1.1.7]
* DM82_3716: cyd operon protein YbgT [K00424; EC 7.1.1.7]
* DM82_2773: outer membrane efflux family protein [K12340]
* DM82_5450: outer membrane efflux family protein [K12340]
* DM82_6107: polysaccharide biosynthesis/export family protein [K01991]
* DM82_2474: polysaccharide biosynthesis/export family protein [K01991]
* DM82_2449: polysaccharide biosynthesis/export family protein [K01991]
* DM82_46: polysaccharide biosynthesis/export family protein [K01991]
* DM82_2448: low molecular weight phosphotyrosine phosphatase family protein [K25307; EC 3.1.3.48]
* wzb (DM82_6108): low molecular weight protein-tyrosine-phosphatase wzb [K25307; EC 3.1.3.48]
* DM82_1895: low molecular weight phosphotyrosine phosphatase family protein [K25307; EC 3.1.3.48]
* DM82_6106: capsular exopolysaccharide family domain protein [K16692; EC 2.7.10.3]
* DM82_2447: exopolysaccharide transport family protein [K16692; EC 2.7.10.3]
* DM82_6272: cobQ/CobB/MinD/ParA nucleotide binding domain protein [K16692; EC 2.7.10.3]
* DM82_6313: UDP-N-acetylglucosamine 2-epimerase [K01791; EC 5.1.3.14]
* DM82_5058: autoinducer synthetase family protein [K13061; EC 2.3.1.184]
* DM82_5060: sigma-70, region 4 family protein [K19666]
* DM82_5175: RNA polymerase sigma factor, sigma-70 family protein [K23514]
* DM82_5176: fecR family protein [K07165]
* flgM (DM82_3871): flagellar biosynthesis anti-sigma factor FlgM [K02398]
* flgM (DM82_3479): flagellar biosynthesis anti-sigma factor FlgM [K02398]
